EMBL GEMs Niabella soli DSM 19437 JS13 8 DSM 19437: Threonine and Lysine Metabolism
Organism: Niabella soli DSM 19437 JS13 8 DSM 19437
13 reactions and 18 genes.
The model file names no subsystems; reactions are grouped by the subsystem or pathway that their identifiers have in BiGG, VMH, KEGG or MetaCyc, so a group may be only a fragment of its pathway.

reaction | equation | compartment | EC | gene rule | PMID
Aspartate kinase | L-Aspartate + ATP <=> 4-Phospho-L-aspartate + ADP | cytosol | 2.7.2.4 | WP_008582288.1 or WP_008588536.1 | -
Aspartate-semialdehyde dehydrogenase | L-Aspartate 4-semialdehyde + NADP+ + Phosphate <=> 4-Phospho-L-aspartate + H+ + NADPH | cytosol | 1.2.1.11 | WP_008587862.1 | -
L-allo-threonine dehydrogenase | L-Allo-threonine + NADP+ <=> L-2-Amino-3-oxobutanoate + H+ + NADPH | cytosol | 1.1.1.381 | WP_008584394.1 or WP_008588317.1 | -
Homoserine dehydrogenase (NADPH) | L-Homoserine + NADP+ <=> L-Aspartate 4-semialdehyde + H+ + NADPH | cytosol | 1.1.1.3 | WP_008584801.1 or WP_008588536.1 | -
Dihydrodipicolinate synthase | L-Aspartate 4-semialdehyde + Pyruvate => 2,3-Dihydrodipicolinate + H+ + 2 H2O | cytosol | - | WP_008582031.1 or WP_008583943.1 | -
Dihydrodipicolinate reductase (NADPH) | 2,3-Dihydrodipicolinate + H+ + NADPH => NADP+ + 2,3,4,5-Tetrahydrodipicolinate | cytosol | 1.3.1.26 | WP_008585845.1 | -
Tetrahydrodipicolinate succinylase | H2O + Succinyl-CoA + 2,3,4,5-Tetrahydrodipicolinate => CoA + N-Succinyl-2-L-amino-6-oxoheptanedioate | cytosol | 2.3.1.117 | WP_008586009.1 or WP_025298590.1 | -
Succinyldiaminopimelate transaminase | 2-Oxoglutarate + N-Succinyl-LL-2,6-diaminoheptanedioate <=> L-Glutamate + N-Succinyl-2-L-amino-6-oxoheptanedioate | cytosol | 2.6.1.17 | WP_008582160.1 | -
Homoserine kinase | ATP + L-Homoserine => ADP + H+ + O-Phospho-L-homoserine | cytosol | 2.7.1.39 | WP_008588537.1 | -
Threonine synthase | H2O + O-Phospho-L-homoserine => Phosphate + L-Threonine | cytosol | 4.2.3.1 | WP_008583326.1 or WP_008588538.1 | -
Succinyl-diaminopimelate desuccinylase | H2O + N-Succinyl-LL-2,6-diaminoheptanedioate => LL-2,6-Diaminoheptanedioate + Succinate | cytosol | 3.5.1.18 | WP_008587691.1 | -
Diaminopimelate epimerase | LL-2,6-Diaminoheptanedioate <=> Meso-2,6-Diaminoheptanedioate | cytosol | 5.1.1.7 | WP_008584945.1 | -
Diaminopimelate decarboxylase | Meso-2,6-Diaminoheptanedioate + H+ => CO2 + L-Lysine | cytosol | 4.1.1.20 | WP_008585410.1 | -